Organism: Trichothermofontia sichuanensis B231, genome GCF_026240635.1 (Cyanobacteriota); 2 of 4 orthologous groups of one pathway present.

- FhaC, Two-partner (type Vb) secretion system  protein, HlyB/FhaC/ShlB/HecB family (COG2831): OOK60_RS02960 (WP_265902583.1, 601 aa), OOK60_RS04095 (WP_265902910.1, 719 aa), OOK60_RS07815 (WP_265903781.1, 653 aa)
- TamB, Autotransporter translocation and assembly protein TamB (COG2911): OOK60_RS14980 (WP_265904207.1, 1620 aa)
Not found in this genome: Hia (COG5295), EstA (COG5571)

Pathway or system: Type V secretion system.
